One subsystem of KBase model GCF_000306725.1, a genome-scale metabolic model of Methanolobus psychrophilus R15: 27 reactions and 16 genes.
The model file names no subsystems; reactions are grouped by the subsystem or pathway that their identifiers have in BiGG, VMH, KEGG or MetaCyc, so a group may be only a fragment of its pathway.

- S-Adenosyl-L-methionine + Precorrin 2 ⇌ S-Adenosyl-homocysteine + H+ + Precorrin 3A in the cytosol. S-Adenosyl-L-methionine:precorrin-4 C20-methyltransferase (EC 2.1.1.130), encoded by MPSY_RS09620.
- S-Adenosyl-L-methionine + Cobalt-precorrin 4 ⇌ S-Adenosyl-homocysteine + H+ + Cobalt-precorrin 5 in the cytosol. cobalt-precorrin-4 methyltransferase (EC 2.1.1.133), encoded by MPSY_RS09625.
- S-Adenosyl-L-methionine + Precorrin 4 ⇌ S-Adenosyl-homocysteine + H+ + Precorrin 5 in the cytosol. S-adenosyl-L-methionine:precorrin-4 C11 methyltransferase (EC 2.1.1.133), encoded by MPSY_RS09625.
- S-Adenosyl-L-methionine + Precorrin 3B ⇌ S-Adenosyl-homocysteine + 2 H+ + Precorrin 4 in the cytosol. S-Adenosyl-L-methionine:precorrin-3B C17-methyltransferase (EC 2.1.1.131), encoded by MPSY_RS09640.
- S-Adenosyl-L-methionine + Cobalt-precorrin 3 ⇌ S-Adenosyl-homocysteine + Cobalt-precorrin 4 in the cytosol. precorrin-3B C17-methyltransferase (EC 2.1.1.131), encoded by MPSY_RS09640.
- 2 5-Aminolevulinate → 2 H2O + H+ + Porphobilinogen in the cytosol. 5-aminolevulinate hydro-lyase (adding 5-aminolevulinate and cyclizing; porphobilinogen-forming) (EC 4.2.1.24), encoded by MPSY_RS11600.
- H2O + 4 Porphobilinogen → 4 NH3 + Hydroxymethylbilane in the cytosol. porphobilinogen:(4-[2-carboxyethyl]-3-[carboxymethyl]pyrrol-2-yl)methyltransferase (hydrolysing) (EC 2.5.1.61, 4.3.1.8), encoded by MPSY_RS11590.
- Hydroxymethylbilane ⇌ H2O + UroporphyrinogenIII in the cytosol. Hydroxymethylbilane hydro-lyase(cyclizing) (EC 4.2.1.75), encoded by MPSY_RS12665.
- 4 H+ + UroporphyrinogenIII → 4 CO2 + CoproporphyrinogenIII in the cytosol. Uroporphyrinogen-III carboxy-lyase (EC 4.1.1.37), no gene assigned.
- H+ + L-Threonine phosphate → CO2 + (R)-1-Aminopropan-2-yl phosphate in the cytosol. L-threonine-O-3-phosphate carboxy-lyase (EC 4.1.1.81), encoded by MPSY_RS14455 and MPSY_RS14450.
- ATP + (R)-1-Aminopropan-2-yl phosphate + Adenosylcobyric acid ⇌ ADP + Phosphate + H+ + Adenosyl cobinamide phosphate in the cytosol. adenosylcobyric acid:(R)-1-aminopropan-2-yl phosphate ligase (EC 6.3.1.10), encoded by MPSY_RS14460.
- GTP + Adenosyl cobinamide phosphate → PPi + H+ + Adenosylcobinamide-GDP in the cytosol. Adenosyl cobinamide phosphate guanyltransferase (EC 2.7.7.62), no gene assigned.
- alpha-Ribazole + Adenosylcobinamide-GDP ⇌ H+ + GMP + Calomide in the cytosol. Adenosylcobalamin 5'-phosphate synthase (EC 2.7.8.26), encoded by MPSY_RS14470.
- 5-Aminolevulinate ⇌ L-Glutamate1-semialdehyde in the cytosol. (S)-4-Amino-5-oxopentanoate 4,5-aminomutase (EC 5.4.3.8), encoded by MPSY_RS11595.
- NADPH + H+ + L-Glutamyl-tRNA-Glu ⇌ NADP + L-Glutamate1-semialdehyde + tRNA-Glu in the cytosol. L-glutamate-semialdehyde: NADP+ oxidoreductase(L-glutamyl-tRNA(Glu)-forming) (EC 1.2.1.70), encoded by MPSY_RS11605.
- ATP + L-Glutamate + tRNA-Glu → PPi + AMP + H+ + L-Glutamyl-tRNA-Glu in the cytosol. L-Glutamate:tRNA(Glu) ligase (AMP-forming) (EC 6.1.1.17, 6.1.1.24), encoded by MPSY_RS12410.
- 4 H2O + 4 ATP + 4 L-Glutamine + Adenosyl cobyrinate diamide ⇌ 4 ADP + 4 Phosphate + 4 L-Glutamate + 4 H+ + Adenosylcobyric acid in the cytosol. adenosylcobyric acid synthase (glutamine-hydrolysing) (EC 6.3.5.10), encoded by MPSY_RS09610.
- ATP + 1-Aminopropan-2-ol + Adenosylcobyric acid ⇌ ADP + Phosphate + H+ + Adenosyl cobinamide in the cytosol. adenosylcobyric acid:(R)-1-aminopropan-2-ol ligase (ADP-forming) (EC 6.3.1.10), encoded by MPSY_RS14460.
- GTP + Adenosyl cobinamide → GDP + H+ + Adenosyl cobinamide phosphate in the cytosol. rxn04413 (EC 2.7.1.156), no gene assigned.
- 2 H+ + Cobalt-precorrin 8 ⇌ Cobyrinate in the cytosol. precorrin-8X methylmutase (EC 5.4.1.2, 5.4.99.60), encoded by MPSY_RS09645.
- Nicotinate ribonucleotide + Dimethylbenzimidazole ⇌ H+ + Niacin + alpha-Ribazole 5'-phosphate in the cytosol. Nicotinate-nucleotide:dimethylbenzimidazole phospho-D-ribosyltransferase (EC 2.4.2.21), encoded by MPSY_RS12710.
- H2O + alpha-Ribazole 5'-phosphate → Phosphate + alpha-Ribazole in the cytosol. alpha-ribazole 5-phosphate phosphatase (EC 3.1.3.73), no gene assigned.
- 3 H+ + Precorrin 8 ⇌ Hydrogenobyrinate in the cytosol. Precorrin 8X 11,12-methylmutase (EC 5.4.1.2, 5.4.99.61), encoded by MPSY_RS09645.
- NAD + Precorrin 2 → NADH + 2 H+ + Sirohydrochlorin in the cytosol. S-Adenosyl-L-methionine:uroporphyrin-III C-methyltransferase (EC 1.3.1.76), no gene assigned.
- Sirohydrochlorin + Fe2+ → 2 H+ + Siroheme in the cytosol. S-Adenosyl-L-methionine:uroporphyrin-III C-methyltransferase (EC 4.99.1.4), no gene assigned.
- Protoporphyrin + Fe2+ → Heme + 2 H+ in the cytosol. protoheme ferro-lyase (protoporphyrin-forming) (EC 4.99.1.1), no gene assigned.
- ATP + H+ + Cobinamide → Triphosphate + Adenosyl cobinamide in the cytosol. ATP:cobinamide Cobeta-adenosyltransferase (EC 2.5.1.17), no gene assigned.

Subsystem: Porphyrin and chlorophyll metabolism